Purine nucleoside salvage in Bergeyella zoohelcum ATCC 43767

Class: Purine metabolism. Proteins placed by automatic annotation (unreviewed entries).

Other members. Genes: HMPREF9699_02049 (K1LQ79)
